# Sulfur relay system - Lelliottia sp. WB101
KEGG pathway lew04122
Organism: Lelliottia sp. WB101 (Prokaryotes > Bacteria > Enterobacteria > Lelliottia)
The steps and any description are KEGG's general ones. This genome's genes are matched to them by orthology.
Class: Genetic Information Processing > Folding, sorting and degradation

[Interactions and regulation (reference wiring, genes placed by orthology)]
  DAI21_10965 [iscS] activates DAI21_11015 [TST].
  DAI21_10965 [iscS] activates DAI21_05945 [tusA].
  DAI21_05945 [tusA] activates DAI21_06510 [tusD].
  DAI21_06510 [tusD] activates DAI21_06515 [tusC] and DAI21_18895 [tusE].
  DAI21_18895 [tusE] activates mnmA by binding.
  moaD binds moeB.
  moaD activates DAI21_19895 [MOCS2B].
  DAI21_17785 [ynjE] is linked to DAI21_10965 [iscS] (relation type not given).
  DAI21_10965 [iscS] activates moeB.
  DAI21_06520 [tusB] activates DAI21_06515 [tusC].
  DAI21_10965 [iscS] activates DAI21_21730 [thiI].
  DAI21_21730 [thiI] binds thiF.
  DAI21_03280 [thiS] activates thiF.

[Genes]
  DAI21_10965: IscS subfamily cysteine desulfurase [K04487; EC 2.8.1.7]
  DAI21_11015: 3-mercaptopyruvate sulfurtransferase [K01011; EC 2.8.1.1, 2.8.1.2]
  DAI21_05945: sulfurtransferase TusA [K04085; EC 2.8.1.-]
  DAI21_06520: sulfurtransferase complex subunit TusB [K07237]
  DAI21_06515: sulfurtransferase complex subunit TusC [K07236]
  DAI21_06510: sulfurtransferase complex subunit TusD [K07235; EC 2.8.1.-]
  DAI21_18895: sulfurtransferase TusE [K11179; EC 2.8.1.-]
  mnmA (DAI21_18200): tRNA 2-thiouridine(34) synthase MnmA [K00566; EC 2.8.1.13]
  DAI21_19895: molybdopterin synthase catalytic subunit MoaE [K03635; EC 2.8.1.12]
  DAI21_19915: GTP 3',8-cyclase MoaA [K03639; EC 4.1.99.22]
  moaD (DAI21_19900): molybdopterin synthase sulfur carrier subunit [K03636]
  DAI21_17785: sulfurtransferase [K21028; EC 2.8.1.11]
  moeB (DAI21_19585): molybdopterin-synthase adenylyltransferase MoeB [K21029; EC 2.7.7.80]
  moaC (DAI21_19905): cyclic pyranopterin monophosphate synthase MoaC [K03637; EC 4.6.1.17]
  DAI21_01095: molybdopterin adenylyltransferase [K03831; EC 2.7.7.75]
  moaB (DAI21_19910): molybdenum cofactor biosynthesis protein B [K03638; EC 2.7.7.75]
  DAI21_21730: tRNA 4-thiouridine(8) synthase ThiI [K03151; EC 2.8.1.4]
  DAI21_03280: sulfur carrier protein ThiS [K03154]
  thiF (DAI21_03275): thiazole biosynthesis adenylyltransferase ThiF [K03148; EC 2.7.7.73]
